A KEGG organism pathway
Organism: Polyangium aurulentum (Prokaryotes > Bacteria > Myxococcota > Polyangium)
The steps and any description are KEGG's general ones. This genome's genes are matched to them by orthology.

Reactions:
4-Aminobutanoate <=> Succinate semialdehyde. 4-Aminobutanoate + 2-Oxoglutarate <=> Succinate semialdehyde + L-Glutamate (R01648, EC 2.6.1.19). Catalysed by 4-aminobutyrate aminotransferase / (S)-3-amino-2-methylpropionate transaminase / 5-aminovalerate transaminase: gabT (E8A73_003490), E8A73_011840.
L-Glutamate <=> Ammonia + 2-Oxoglutarate. L-Glutamate + NAD+ + H2O <=> 2-Oxoglutarate + Ammonia + NADH + H+ (R00243, EC 1.4.1.3). Catalysed by glutamate dehydrogenase (NAD(P)+): E8A73_023745, E8A73_033435.
L-Glutamate <=> Ammonia + 2-Oxoglutarate. L-Glutamate + NADP+ + H2O <=> 2-Oxoglutarate + Ammonia + NADPH + H+ (R00248, EC 1.4.1.13, 1.4.1.3). Catalysed by glutamate dehydrogenase (NAD(P)+): E8A73_023745, E8A73_033435; glutamate synthase (NADPH) large chain: gltB (E8A73_032380); glutamate synthase (NADPH) small chain: E8A73_032375.
L-Glutamine + 2-Oxoglutarate => L-Glutamate. 2 L-Glutamate + NADP+ <=> L-Glutamine + 2-Oxoglutarate + NADPH + H+ (R00114, EC 1.4.1.13). Catalysed by glutamate synthase (NADPH) large chain: gltB; glutamate synthase (NADPH) small chain: E8A73_032375.
L-Glutamate => L-Glutamine. ATP + L-Glutamate + Ammonia <=> ADP + Orthophosphate + L-Glutamine (R00253, EC 6.3.1.2). Catalysed by glutamine synthetase: glnA (E8A73_018100), E8A73_035830.
L-Glutamine => Ammonia + L-Glutamate. L-Glutamine + H2O <=> L-Glutamate + Ammonia (R00256, EC 3.5.1.2, 6.3.5.5). Catalysed by carbamoyl-phosphate synthase large subunit: carB (E8A73_018295); carbamoyl-phosphate synthase small subunit: carA (E8A73_026460); phosphoribosylformylglycinamidine synthase subunit PurQ / glutaminase: purQ (E8A73_018600).
L-Glutamine => Carbamoyl phosphate. 2 ATP + L-Glutamine + HCO3- + H2O <=> 2 ADP + Orthophosphate + L-Glutamate + Carbamoyl phosphate (R00575, EC 6.3.5.5). Catalysed by carbamoyl-phosphate synthase large subunit: carB; carbamoyl-phosphate synthase small subunit: carA.
L-Glutamine => D-Glucosamine 6-phosphate. L-Glutamine + D-Fructose 6-phosphate <=> L-Glutamate + D-Glucosamine 6-phosphate (R00768, EC 2.6.1.16). Catalysed by glutamine---fructose-6-phosphate transaminase (isomerizing): glmS (E8A73_007580).
L-Glutamine => 5-Phosphoribosylamine. 5-Phosphoribosylamine + Diphosphate + L-Glutamate <=> L-Glutamine + 5-Phospho-alpha-D-ribose 1-diphosphate + H2O (R01072, EC 2.4.2.14). Catalysed by amidophosphoribosyltransferase: purF (E8A73_047105).
(S)-1-Pyrroline-5-carboxylate <=> L-Glutamate. (S)-1-Pyrroline-5-carboxylate + NAD+ + 2 H2O <=> L-Glutamate + NADH + H+ (R00707, EC 1.2.1.88). Catalysed by 1-pyrroline-5-carboxylate dehydrogenase: pruA (E8A73_031745).
(S)-1-Pyrroline-5-carboxylate <=> L-Glutamate. (S)-1-Pyrroline-5-carboxylate + NADP+ + 2 H2O <=> L-Glutamate + NADPH + H+ (R00708, EC 1.2.1.88). Catalysed by 1-pyrroline-5-carboxylate dehydrogenase: pruA.
L-Alanine <=> Pyruvate. L-Alanine + 2-Oxoglutarate <=> Pyruvate + L-Glutamate (R00258, EC 2.6.1.2). Catalysed by alanine-synthesizing transaminase: E8A73_002100.
Pyruvate => L-Alanine. L-Alanine + NAD+ + H2O <=> Pyruvate + Ammonia + NADH + H+ (R00396, EC 1.4.1.1). Catalysed by alanine dehydrogenase: ald (E8A73_013800); alanine dehydrogenase: E8A73_041020.
L-Aspartate <=> Oxaloacetate. L-Aspartate + 2-Oxoglutarate <=> Oxaloacetate + L-Glutamate (R00355, EC 2.6.1.1). Catalysed by aspartate aminotransferase: E8A73_031665, E8A73_041100.
L-Aspartate => Oxaloacetate. L-Aspartate + H2O + Oxygen <=> Oxaloacetate + Ammonia + Hydrogen peroxide (R00357, EC 1.4.3.16). Catalysed by L-aspartate oxidase: E8A73_011600, nadB (E8A73_015265).
L-Asparagine => L-Aspartate. L-Asparagine + H2O <=> L-Aspartate + Ammonia (R00485, EC 3.5.1.1). Catalysed by L-asparaginase: E8A73_012025; L-asparaginase / beta-aspartyl-peptidase: E8A73_033745, E8A73_043840, E8A73_047775.
L-Aspartate <=> L-Asparagine. ATP + L-Aspartate + L-Glutamine + H2O <=> AMP + Diphosphate + L-Asparagine + L-Glutamate (R00578, EC 6.3.5.4). Catalysed by asparagine synthase (glutamine-hydrolysing): asnB (E8A73_018805), E8A73_029510.
L-Aspartate => N6-(1,2-Dicarboxyethyl)-AMP. GTP + IMP + L-Aspartate <=> GDP + Orthophosphate + N6-(1,2-Dicarboxyethyl)-AMP (R01135, EC 6.3.4.4). Catalysed by adenylosuccinate synthase: E8A73_015025.
N6-(1,2-Dicarboxyethyl)-AMP => Fumarate. N6-(1,2-Dicarboxyethyl)-AMP <=> Fumarate + AMP (R01083, EC 4.3.2.2). Catalysed by adenylosuccinate lyase: purB (E8A73_011320).
L-Aspartate => N-Carbamoyl-L-aspartate. Carbamoyl phosphate + L-Aspartate <=> Orthophosphate + N-Carbamoyl-L-aspartate (R01397, EC 2.1.3.2). Catalysed by aspartate carbamoyltransferase catalytic subunit: E8A73_032705.
L-Aspartate => N-(L-Arginino)succinate. ATP + L-Citrulline + L-Aspartate <=> AMP + Diphosphate + N-(L-Arginino)succinate (R01954, EC 6.3.4.5). Catalysed by argininosuccinate synthase: argG (E8A73_021740).
N-(L-Arginino)succinate => Fumarate. N-(L-Arginino)succinate <=> Fumarate + L-Arginine (R01086, EC 4.3.2.1). Catalysed by argininosuccinate lyase: argH (E8A73_028090).

This pathway is Alanine, aspartate and glutamate metabolism - Polyangium aurulentum.
KEGG pathway pauu00250
Class: Metabolism > Amino acid metabolism
